# Cellular respiration > pyruvate oxidation

Organism: Erigeron canadensis
Source: MapMan bin assignment (PLAZA 5.0)

Cellular respiration > pyruvate oxidation > mitochondrial pyruvate dehydrogenase complex (9):
- ECA246G0694
- ECA233G4399
- ECA234G2323
- ECA246G5239
- ECA246G1795
- ECA232G1949
- ECA233G2463
- ECA233G3989
- ECA233G2414

Identifier: 2.2
Parent bin: Cellular respiration
Child terms with annotated genes: Cellular respiration > pyruvate oxidation > mitochondrial pyruvate dehydrogenase complex (9)
